A KEGG organism pathway
Organism: Yersinia frederiksenii (Prokaryotes > Bacteria > Enterobacteria > Yersinia)
Projected from a reference pathway through KEGG orthologs, so not all of it need apply to this organism.

## Reaction sequence 1
(1) D-Glucuronate <=> D-Fructuronate (R01482, EC 5.3.1.12). Catalysed by glucuronate isomerase: AW19_2710.
(2) D-Fructuronate <=> D-Mannonate. D-Mannonate + NAD+ <=> D-Fructuronate + NADH + H+ (R02454, EC 1.1.1.57). Catalysed by fructuronate reductase: AW19_1781.
(3) D-Mannonate <=> 2-Dehydro-3-deoxy-D-gluconate. D-Mannonate <=> 2-Dehydro-3-deoxy-D-gluconate + H2O (R05606, EC 4.2.1.8). Catalysed by mannonate dehydratase: uxuA (AW19_1780).
(4) 2-Dehydro-3-deoxy-D-gluconate <=> 2-Dehydro-3-deoxy-6-phospho-D-gluconate. ATP + 2-Dehydro-3-deoxy-D-gluconate <=> ADP + 2-Dehydro-3-deoxy-6-phospho-D-gluconate (R01541, EC 2.7.1.45). Catalysed by 2-dehydro-3-deoxygluconokinase: AW19_3391.
(5) 2-Dehydro-3-deoxy-6-phospho-D-gluconate <=> Pyruvate + D-Glyceraldehyde 3-phosphate. 2-Dehydro-3-deoxy-6-phospho-D-gluconate <=> D-Glyceraldehyde 3-phosphate + Pyruvate (R05605, EC 4.1.2.14). Catalysed by 2-dehydro-3-deoxyphosphogluconate aldolase / (4S)-4-hydroxy-2-oxoglutarate aldolase: eda (AW19_1051).

## Reaction sequence 2
(1) D-Galacturonate <=> D-Tagaturonate (R01983, EC 5.3.1.12). Catalysed by glucuronate isomerase: AW19_2710.
(2) D-Tagaturonate => D-Altronate. D-Altronate + NAD+ <=> D-Tagaturonate + NADH + H+ (R02555, EC 1.1.1.58). Catalysed by tagaturonate reductase: AW19_2709.
(3) D-Altronate => 2-Dehydro-3-deoxy-D-gluconate. D-Altronate <=> 2-Dehydro-3-deoxy-D-gluconate + H2O (R01540, EC 4.2.1.7). Catalysed by altronate hydrolase: uxaA (AW19_2708).
(4) 2-Dehydro-3-deoxy-D-gluconate <=> 2-Dehydro-3-deoxy-6-phospho-D-gluconate. Reaction R01541 (AW19_3391), as in step 4 of reaction sequence 1.
(5) 2-Dehydro-3-deoxy-6-phospho-D-gluconate <=> Pyruvate + D-Glyceraldehyde 3-phosphate. Reaction R05605 (eda), as in step 5 of reaction sequence 1.

## Further reactions
UDP-glucose <=> UDP-glucuronate. UDP-glucose + H2O + 2 NAD+ <=> UDP-glucuronate + 2 NADH + 2 H+ (R00286, EC 1.1.1.22). Catalysed by UDPglucose 6-dehydrogenase: AW19_1106.
D-Xylulose <=> D-Xylulose 5-phosphate. ATP + D-Xylulose <=> ADP + D-Xylulose 5-phosphate (R01639, EC 2.7.1.17). Catalysed by xylulokinase: xylB (AW19_3345).
D-Glucose 1-phosphate => UDP-glucose. UTP + D-Glucose 1-phosphate <=> Diphosphate + UDP-glucose (R00289, EC 2.7.7.9). Catalysed by UTP--glucose-1-phosphate uridylyltransferase: galU (AW19_674), galU (AW19_675).
D-Xylose <=> D-Xylulose (R01432, EC 5.3.1.5). Catalysed by xylose isomerase: xylA (AW19_3346).
Pectate => 4-(4-Deoxy-alpha-D-gluc-4-enuronosyl)-D-galacturonate. Pectate <=> 4-(4-Deoxy-alpha-D-gluc-4-enuronosyl)-D-galacturonate + Pectate (R02361, EC 4.2.2.2, 4.2.2.9). Catalysed by pectate lyase: pelY (AW19_3388); pectate disaccharide-lyase: AW19_1431.
4-(4-Deoxy-alpha-D-gluc-4-enuronosyl)-D-galacturonate => 5-Dehydro-4-deoxy-D-glucuronate. 4-(4-Deoxy-alpha-D-gluc-4-enuronosyl)-D-galacturonate <=> 2 5-Dehydro-4-deoxy-D-glucuronate (R04382, EC 4.2.2.6). Catalysed by oligogalacturonide lyase: ogl (AW19_1441).
5-Dehydro-4-deoxy-D-glucuronate <=> (4S)-4,6-Dihydroxy-2,5-dioxohexanoate (R04383, EC 5.3.1.17). Catalysed by 4-deoxy-L-threo-5-hexosulose-uronate ketol-isomerase: kduI (AW19_1429).
Digalacturonate => 4-Deoxy-L-threo-hex-4-enopyranuronate. Digalacturonate <=> 4-Deoxy-L-threo-hex-4-enopyranuronate + D-Galacturonate (R13198, EC 4.2.2.6). Catalysed by oligogalacturonide lyase: ogl.
4-Deoxy-L-threo-hex-4-enopyranuronate <=> 5-Dehydro-4-deoxy-D-glucuronate (R13196, EC 4.2.99.25). Catalysed by unsaturated pyranuronate lyase: AW19_1428.
2-Dehydro-3-deoxy-D-gluconate <=> (4S)-4,6-Dihydroxy-2,5-dioxohexanoate. 2-Dehydro-3-deoxy-D-gluconate + NAD+ <=> (4S)-4,6-Dihydroxy-2,5-dioxohexanoate + NADH + H+ (R01542, EC 1.1.1.127). Catalysed by 2-dehydro-3-deoxy-D-gluconate 5-dehydrogenase: kduD (AW19_1430).
D-Ribulose 5-phosphate <=> D-Xylulose 5-phosphate (R01529, EC 5.1.3.1). Catalysed by ribulose-phosphate 3-epimerase: rpe (AW19_3488).
D-Ribulose <=> D-Ribulose 5-phosphate. ATP + D-Ribulose <=> ADP + D-Ribulose 5-phosphate (R01526, EC 2.7.1.16). Catalysed by L-ribulokinase: araB (AW19_1206).
L-Arabinose <=> L-Ribulose (R01761, EC 5.3.1.4). Catalysed by L-arabinose isomerase: araA (AW19_1205).
L-Ribulose <=> L-Ribulose 5-phosphate. ATP + L-Ribulose <=> ADP + L-Ribulose 5-phosphate (R02439, EC 2.7.1.16). Catalysed by L-ribulokinase: araB.
L-Ribulose 5-phosphate <=> D-Xylulose 5-phosphate (R05850, EC 5.1.3.4). Catalysed by L-ribulose-5-phosphate 4-epimerase: araD (AW19_1179).

This pathway is Pentose and glucuronate interconversions - Yersinia frederiksenii.
KEGG pathway yfr00040
Class: Metabolism > Carbohydrate metabolism

## Modules complete in this genome
Glucuronate degradation, glucuronate => pyruvate + glyceraldehyde-3P (M00061)
Galacturonate degradation, bacteria, galacturonate => pyruvate + glyceraldehyde-3P (M00631)
